Tetrahydrofolate interconversion in Alloiococcus otitis ATCC 51267

Class: One-carbon metabolism. Proteins placed by automatic annotation (unreviewed entries).

Member: glycine hydroxymethyltransferase (EC 2.1.2.1). Genes: glyA (HMPREF9698_01409, K9E965)
  (6R)-5,10-methylene-5,6,7,8-tetrahydrofolate + glycine + H2O = (6S)-5,6,7,8-tetrahydrofolate + L-serine [RHEA:15481]
Member: formate--tetrahydrofolate ligase (EC 6.3.4.3). Genes: fhs (HMPREF9698_00650, K9EXD1)
  (6S)-5,6,7,8-tetrahydrofolate + formate + ATP = (6R)-10-formyltetrahydrofolate + ADP + phosphate [RHEA:20221]
Member: methenyltetrahydrofolate cyclohydrolase (EC 3.5.4.9); methylenetetrahydrofolate dehydrogenase (NADP(+)) (EC 1.5.1.5). Genes: folD (HMPREF9698_00649, K9E9H7)
  (6R)-5,10-methenyltetrahydrofolate + H2O = (6R)-10-formyltetrahydrofolate + H(+) [RHEA:23700]
  (6R)-5,10-methylene-5,6,7,8-tetrahydrofolate + NADP(+) = (6R)-5,10-methenyltetrahydrofolate + NADPH [RHEA:22812]
